Organism: Bradyrhizobium nitroreducens. Proteins placed by automatic annotation (unreviewed entries).

Member: ethanolamine ammonia-lyase (EC 4.3.1.7). Genes: eutB (TSA1_25675, A0A2M6UGN4), eutC (TSA1_25665, A0A2M6UGW1)
  ethanolamine = acetaldehyde + NH4(+) [RHEA:15313]

Pathway: ethanolamine degradation (amine and polyamine degradation) in Bradyrhizobium nitroreducens.
